Butanoate metabolism - Mycolicibacterium sarraceniae
KEGG pathway msar00650
Organism: Mycolicibacterium sarraceniae (Prokaryotes > Bacteria > Actinomycetota > Mycolicibacterium)
Derived from the reference map by orthology, which does not show that the pathway is active here.
Class: Metabolism > Carbohydrate metabolism

## GABA (gamma-Aminobutyrate) shunt (module M00027, complete in this genome)
Step 1: L-Glutamate => 4-Aminobutanoate. L-Glutamate <=> 4-Aminobutanoate + CO2 (R00261, EC 4.1.1.15). Catalysed by glutamate decarboxylase: MSAR_06170.
Step 2: 4-Aminobutanoate <=> Succinate semialdehyde. 4-Aminobutanoate + 2-Oxoglutarate <=> Succinate semialdehyde + L-Glutamate (R01648, EC 2.6.1.19). Catalysed by 4-aminobutyrate aminotransferase / (S)-3-amino-2-methylpropionate transaminase / 5-aminovalerate transaminase: gabT_1 (MSAR_03860), gabT_2 (MSAR_45550).
Step 3: Succinate semialdehyde => Succinate. Succinate semialdehyde + NAD+ + H2O <=> Succinate + NADH + H+ (R00713, EC 1.2.1.16). Catalysed by succinate-semialdehyde dehydrogenase / glutarate-semialdehyde dehydrogenase: MSAR_07790, MSAR_19410. Alternatively: Succinate semialdehyde + NADP+ + H2O <=> Succinate + NADPH + H+ (R00714, EC 1.2.1.16, 1.2.1.79). Catalysed by succinate-semialdehyde dehydrogenase / glutarate-semialdehyde dehydrogenase: MSAR_07790, MSAR_19410.

## Further reactions
* Acetyl-CoA <=> Acetoacetyl-CoA. 2 Acetyl-CoA <=> CoA + Acetoacetyl-CoA (R00238, EC 2.3.1.9). Catalysed by acetyl-CoA C-acetyltransferase: MSAR_07700, MSAR_08140, MSAR_08940, MSAR_09160, MSAR_09200, MSAR_10420, MSAR_19000, MSAR_26580, MSAR_30090, MSAR_31040, MSAR_38300, MSAR_39360, atoB (MSAR_47350).
* (S)-3-Hydroxy-3-methylglutaryl-CoA => Acetoacetate + Acetyl-CoA. (S)-3-Hydroxy-3-methylglutaryl-CoA <=> Acetyl-CoA + Acetoacetate (R01360, EC 4.1.3.4). Catalysed by hydroxymethylglutaryl-CoA lyase: MSAR_02290.
* Acetoacetate <=> Acetoacetyl-CoA. Succinyl-CoA + Acetoacetate <=> Succinate + Acetoacetyl-CoA (R00410, EC 2.8.3.5). Catalysed by 3-oxoacid CoA-transferase subunit A: scoA (MSAR_30570); 3-oxoacid CoA-transferase subunit B: MSAR_30560.
* Succinate <=> Fumarate. Quinone + Succinate <=> Hydroquinone + Fumarate (R02164, EC 1.3.5.1). Catalysed by succinate dehydrogenase flavoprotein subunit: sdhA_1 (MSAR_04960), sdhA_2 (MSAR_19120); succinate dehydrogenase iron-sulfur subunit: sdhB (MSAR_04970), MSAR_19110; succinate dehydrogenase cytochrome b subunit: sdhC (MSAR_04940); succinate dehydrogenase membrane anchor subunit: MSAR_04950.
* Pyruvate => (S)-2-Acetolactate. (S)-2-Acetolactate + CO2 <=> 2 Pyruvate (R00226, EC 2.2.1.6). Catalysed by acetolactate synthase I/II/III large subunit: MSAR_00110, MSAR_02700, ilvX (MSAR_10320), MSAR_38480, ilvB (MSAR_48790); acetolactate synthase I/III small subunit: MSAR_00080, ilvH (MSAR_48780).
* (R)-Acetoin <=> (R,R)-Butane-2,3-diol. (R,R)-Butane-2,3-diol + NAD+ <=> (R)-Acetoin + NADH + H+ (R02946, EC 1.1.1.4). Catalysed by (R,R)-butanediol dehydrogenase / meso-butanediol dehydrogenase / diacetyl reductase: MSAR_22540.
* Diacetyl => (R)-Acetoin. (R)-Acetoin + NAD+ <=> Diacetyl + NADH + H+ (R02855, EC 1.1.1.303). Catalysed by (R,R)-butanediol dehydrogenase / meso-butanediol dehydrogenase / diacetyl reductase: MSAR_22540.
* Pyruvate => Acetyl-CoA. 2 Reduced ferredoxin + Acetyl-CoA + CO2 + 2 H+ <=> 2 Oxidized ferredoxin + Pyruvate + CoA (R01196, EC 1.2.7.11). Catalysed by 2-oxoglutarate/2-oxoacid ferredoxin oxidoreductase subunit alpha: MSAR_46570; 2-oxoglutarate/2-oxoacid ferredoxin oxidoreductase subunit beta: orB (MSAR_46560).
* Butanal => Butanoyl-CoA. Butanal + CoA + NAD+ <=> Butanoyl-CoA + NADH + H+ (R01172, EC 1.2.1.10). Catalysed by acetaldehyde dehydrogenase / alcohol dehydrogenase: MSAR_18780; acetaldehyde dehydrogenase: mhpF (MSAR_10550).
* Crotonoyl-CoA <=> (S)-3-Hydroxybutanoyl-CoA. (S)-3-Hydroxybutanoyl-CoA <=> Crotonoyl-CoA + H2O (R03026, EC 4.2.1.17). Catalysed by enoyl-CoA hydratase: echA17 (MSAR_00490), echA8 (MSAR_26540), MSAR_44060, MSAR_47540; 3-hydroxyacyl-CoA dehydrogenase / enoyl-CoA hydratase / 3-hydroxybutyryl-CoA epimerase: fadB (MSAR_08930).
* (S)-3-Hydroxybutanoyl-CoA <=> Acetoacetyl-CoA. (S)-3-Hydroxybutanoyl-CoA + NAD+ <=> Acetoacetyl-CoA + NADH + H+ (R01975, EC 1.1.1.35). Catalysed by 3-hydroxyacyl-CoA dehydrogenase / enoyl-CoA hydratase / 3-hydroxybutyryl-CoA epimerase: fadB.
* (S)-3-Hydroxybutanoyl-CoA <=> Acetoacetyl-CoA. (S)-3-Hydroxybutanoyl-CoA + NADP+ <=> Acetoacetyl-CoA + NADPH + H+ (R01976, EC 1.1.1.157). Catalysed by 3-hydroxybutyryl-CoA dehydrogenase: fadB2 (MSAR_22660).
* (S)-3-Hydroxybutanoyl-CoA <=> (R)-3-Hydroxybutanoyl-CoA (R03276, EC 5.1.2.3). Catalysed by 3-hydroxyacyl-CoA dehydrogenase / enoyl-CoA hydratase / 3-hydroxybutyryl-CoA epimerase: fadB.
* Glutaconyl-1-CoA => Crotonoyl-CoA. Glutaconyl-1-CoA <=> Crotonoyl-CoA + CO2 (R03028, EC 1.3.8.6, 7.2.4.5). Catalysed by glutaconyl-CoA/methylmalonyl-CoA decarboxylase subunit gamma: MSAR_01700.
* meso-2,3-Butanediol <=> (S)-Acetoin. meso-2,3-Butanediol + NAD+ <=> (S)-Acetoin + NADH + H+ (R10504, EC 1.1.1.-). Catalysed by (R,R)-butanediol dehydrogenase / meso-butanediol dehydrogenase / diacetyl reductase: MSAR_22540.

## Modules complete in this genome
* GABA (gamma-Aminobutyrate) shunt (M00027)
